A KEGG organism pathway
Organism: Enterobacter asburiae L1 (Prokaryotes > Bacteria > Enterobacteria > Enterobacter)
The steps and any description are KEGG's general ones. This genome's genes are matched to them by orthology.

[Reactions]
- 3-Hydroxyanthranilate => Cinnavalininate. 2 3-Hydroxyanthranilate + 4 Oxygen <=> Cinnavalininate + 2 Superoxide + 2 Hydrogen peroxide + 2 H+ (R02670, EC 1.11.1.21, 1.11.1.6). Catalysed by catalase: katE (DI57_09810); catalase-peroxidase: DI57_19085.
- Indolepyruvate => Indole-3-acetaldehyde. Indolepyruvate <=> Indole-3-acetaldehyde + CO2 (R01974, EC 4.1.1.74). Catalysed by indolepyruvate decarboxylase: DI57_03295.
- Indole-3-acetaldehyde => Indole-3-acetate. Indole-3-acetaldehyde + NAD+ + H2O <=> Indole-3-acetate + NADH + H+ (R02678, EC 1.2.1.3). Catalysed by aldehyde dehydrogenase (NAD+): DI57_15715.
- 2-Oxoadipate => Glutaryl-CoA. 2-Oxoadipate + CoA + NAD+ <=> Glutaryl-CoA + CO2 + NADH + H+ (R01933, EC 1.2.1.-). Catalysed by dihydrolipoyl dehydrogenase: DI57_14790; 2-oxoglutarate dehydrogenase E2 component (dihydrolipoamide succinyltransferase): DI57_12315.
- Crotonoyl-CoA => (S)-3-Hydroxybutanoyl-CoA. (S)-3-Hydroxybutanoyl-CoA <=> Crotonoyl-CoA + H2O (R03026, EC 4.2.1.17). Catalysed by enoyl-CoA hydratase: DI57_08510; 3-hydroxyacyl-CoA dehydrogenase / enoyl-CoA hydratase / 3-hydroxybutyryl-CoA epimerase: fadJ (DI57_03475); 3-hydroxyacyl-CoA dehydrogenase / enoyl-CoA hydratase / 3-hydroxybutyryl-CoA epimerase / enoyl-CoA isomerase: fadB (DI57_19555).
- (S)-3-Hydroxybutanoyl-CoA => Acetoacetyl-CoA. (S)-3-Hydroxybutanoyl-CoA + NAD+ <=> Acetoacetyl-CoA + NADH + H+ (R01975, EC 1.1.1.35). Catalysed by 3-hydroxyacyl-CoA dehydrogenase / enoyl-CoA hydratase / 3-hydroxybutyryl-CoA epimerase: fadJ; 3-hydroxyacyl-CoA dehydrogenase / enoyl-CoA hydratase / 3-hydroxybutyryl-CoA epimerase / enoyl-CoA isomerase: fadB.
- Acetoacetyl-CoA => Acetyl-CoA. 2 Acetyl-CoA <=> CoA + Acetoacetyl-CoA (R00238, EC 2.3.1.9). Catalysed by acetyl-CoA C-acetyltransferase: DI57_01105, DI57_09680.
- 5-Hydroxyindoleacetaldehyde => 5-Hydroxyindoleacetate. 5-Hydroxyindoleacetaldehyde + NAD+ + H2O <=> 5-Hydroxyindoleacetate + H+ + NADH (R04903, EC 1.2.1.3). Catalysed by aldehyde dehydrogenase (NAD+): DI57_15715.

This pathway is Tryptophan metabolism - Enterobacter asburiae L1.
KEGG pathway eau00380
Class: Metabolism > Amino acid metabolism
